Organism: Deinococcus grandis. Proteins placed by automatic annotation (unreviewed entries).

Member: pyridoxal 5'-phosphate synthase (glutamine hydrolyzing) (EC 4.3.3.6). Genes: pdxS (DEIGR_102037, A0A100HM44)
  aldehydo-D-ribose 5-phosphate + D-glyceraldehyde 3-phosphate + L-glutamine = pyridoxal 5'-phosphate + L-glutamate + phosphate + 3 H2O + H(+) [RHEA:31507]
Member: pyridoxal 5'-phosphate synthase (glutamine hydrolyzing) (EC 4.3.3.6); glutaminase (EC 3.5.1.2). Genes: pdxT (DEIGR_102036, A0A100HM62)
  aldehydo-D-ribose 5-phosphate + D-glyceraldehyde 3-phosphate + L-glutamine = pyridoxal 5'-phosphate + L-glutamate + phosphate + 3 H2O + H(+) [RHEA:31507]
  L-glutamine + H2O = L-glutamate + NH4(+) [RHEA:15889]

Pathway: pyridoxal 5'-phosphate biosynthesis (cofactor biosynthesis) in Deinococcus grandis.
